One subsystem of EMBL GEMs Mycobacterium flavescens M6, a genome-scale metabolic model of Mycobacterium flavescens M6: 20 reactions and 22 genes.
The model file names no subsystems; reactions are grouped by the subsystem or pathway that their identifiers have in BiGG, VMH, KEGG or MetaCyc, so a group may be only a fragment of its pathway.

- D-Erythrose 4-phosphate + H2O + Phosphoenolpyruvate → 2-Dehydro-3-deoxy-D-arabino-heptonate 7-phosphate + Phosphate in the cytosol. 3-deoxy-D-arabino-heptulosonate 7-phosphate synthetase (EC 2.5.1.54), encoded by WP_069416452.1 or WP_069417025.1.
- 2-Dehydro-3-deoxy-D-arabino-heptonate 7-phosphate → 3-Dehydroquinate + Phosphate in the cytosol. 3-dehydroquinate synthase (EC 4.2.3.4), encoded by WP_069412103.1.
- 3-Dehydroquinate → 3-Dehydroshikimate + H2O in the cytosol. 3-dehydroquinate dehydratase, irreversible (EC 4.2.1.10), encoded by WP_069412104.1 or WP_069414210.1.
- 3-Dehydroshikimate + H+ + Nicotinamide adenine dinucleotide phosphate - reduced ⇌ Nicotinamide adenine dinucleotide phosphate + Shikimate in the cytosol. Shikimate dehydrogenase (EC 1.1.1.282), encoded by WP_069412071.1 or WP_069414203.1 or WP_069415511.1.
- ATP + Shikimate → ADP + H+ + Shikimate 5-phosphate in the cytosol. Shikimate kinase (EC 2.7.1.71), encoded by WP_069412102.1.
- Phosphoenolpyruvate + Shikimate 5-phosphate ⇌ 5-O-(1-Carboxyvinyl)-3-phosphoshikimate + Phosphate in the cytosol. 3-phosphoshikimate 1-carboxyvinyltransferase (EC 2.5.1.19), encoded by WP_069415934.1.
- 5-O-(1-Carboxyvinyl)-3-phosphoshikimate → Chorismate + Phosphate in the cytosol. Chorismate synthase (EC 4.2.3.5), encoded by WP_069412345.1.
- Chorismate + L-Glutamine → Anthranilate + L-Glutamate + H+ + Pyruvate in the cytosol. Anthranilate synthase (EC 4.1.3.27), encoded by WP_069411542.1 or WP_069412243.1.
- Anthranilate + 5-Phospho-alpha-D-ribose 1-diphosphate → Diphosphate + N-(5-Phospho-D-ribosyl)anthranilate in the cytosol. Anthranilate phosphoribosyltransferase (EC 2.4.2.18), encoded by WP_084293918.1.
- N-(5-Phospho-D-ribosyl)anthranilate → 1-(2-Carboxyphenylamino)-1-deoxy-D-ribulose 5-phosphate in the cytosol. Phosphoribosylanthranilate isomerase (irreversible) (EC 5.3.1.24), encoded by WP_069412237.1.
- 1-(2-Carboxyphenylamino)-1-deoxy-D-ribulose 5-phosphate + H+ → C'-(3-Indolyl)-glycerol 3-phosphate + CO2 + H2O in the cytosol. Indole-3-glycerol-phosphate synthase (EC 4.1.1.48), encoded by WP_069412245.1.
- C'-(3-Indolyl)-glycerol 3-phosphate + L-Serine → Glyceraldehyde 3-phosphate + H2O + L-Tryptophan in the cytosol. Tryptophan synthase (indoleglycerol phosphate) (EC 4.2.1.20), encoded by WP_069412246.1 and WP_069412247.1.
- C'-(3-Indolyl)-glycerol 3-phosphate → Glyceraldehyde 3-phosphate + Indole in the cytosol. Tryptophan synthase (indoleglycerol phosphate) (EC 4.2.1.20), encoded by WP_069412246.1 and WP_069412247.1.
- Indole + L-Serine → H2O + L-Tryptophan in the cytosol. Tryptophan synthase (indole) (EC 4.2.1.20), encoded by WP_069412246.1 and WP_069412247.1.
- 2-Oxoglutarate + L-Phenylalanine ⇌ L-Glutamate + Phenylpyruvate in the cytosol. Phenylalanine transaminase (EC 2.6.1.9), encoded by WP_069411775.1.
- 2-Oxoglutarate + L-Tyrosine ⇌ 3-(4-Hydroxyphenyl)pyruvate + L-Glutamate in the cytosol. Tyrosine transaminase (EC 2.6.1.1, 2.6.1.5, 2.6.1.57), encoded by WP_069411775.1.
- Coenzyme A + Phenylpyruvate + Ferredoxin (oxidized form 4:2) ⇌ CO2 + H+ + Phenylacetyl-CoA + Ferredoxin (reduced form 4:2) in the cytosol. Indolepyruvate ferredoxin oxidoreductase (phenylpyvurate), no gene assigned.
- Chorismate → Prephenate in the cytosol. Chorismate mutase (EC 5.4.99.5), encoded by WP_069415631.1.
- Nicotinamide adenine dinucleotide + Prephenate → 3-(4-Hydroxyphenyl)pyruvate + CO2 + Nicotinamide adenine dinucleotide - reduced in the cytosol. Prephenate dehydrogenase (EC 1.3.1.12), encoded by WP_069416663.1.
- H+ + Prephenate → CO2 + H2O + Phenylpyruvate in the cytosol. Prephenate dehydratase (EC 4.2.1.91), encoded by WP_069416959.1.

Genes: WP_084293918.1, WP_069411542.1, WP_069412243.1, WP_069415631.1, WP_069412345.1, WP_069416452.1, WP_069417025.1, WP_069412103.1, WP_069412104.1, WP_069414210.1, WP_069412245.1, WP_069411775.1, WP_069416663.1, WP_069416959.1, WP_069412237.1, WP_069415934.1, WP_069412071.1, WP_069414203.1, WP_069415511.1, WP_069412102.1, WP_069412246.1, WP_069412247.1

Subsystem: Tyrosine, Tryptophan, and Phenylalanine Metabolism